Mitophagy - animal - Equus asinus (ass)
KEGG pathway eai04137
Organism: Equus asinus (ass) (Eukaryotes > Animals > Mammals > Perissodactyla)
Derived from the reference map by orthology, which does not show that the pathway is active here.
Class: Cellular Processes > Transport and catabolism

Mitochondria act as the energy powerhouse of the cell, and are essential for eukaryotic cells to grow and function normally. However, deleterious byproducts of oxidative phosphorylation process called reactive oxidative species (ROS) lead to mitochondrial dysfunction. If the damage is too excessive to be repaired, such mitochondria are selectively recognized and targeted for degradation by a specific mode of autophagy, termed mitophagy. The loss of the mitochondrial membrane potential can induce mitophagy, involving the kinase PINK1 and the E3 ligase Parkin. PINK1 serves as the sensor for the mitochondrial depolarization and recruits Parkin, followed by ubiquitin-dependent recruitment of mitophagy receptors. There are also several PINK1/Parkin-independent mitophagy pathways, in which a group of LIR-containing receptors are required in response to different stimuli. Mitophagy contributes to the maintenance of a healthy mitochondrial network and the prevention of programmed cell death.

[Interactions and regulation (reference wiring, genes placed by orthology)]
AMFR activates the complex of UBA52 group (UBA52, RPS27A, UBB, UBC, 106838780 [RP-L40e]) + MFN1 group (MFN1, MFN2, RHOT1, RHOT2, FKBP8, TOMM70) by ubiquitination.
SMURF2/SMURF1 activates the complex of UBA52 group + MFN1 group by ubiquitination.
TRAF2 activates the complex of UBA52 group + MFN1 group by ubiquitination.
MARCHF5 activates the complex of UBA52 group + MFN1 group by ubiquitination.
AMBRA1 activates PINK1 and HUWE1.
PINK1 activates BCL2L1 by phosphorylation.
BCL2L1 inhibits PGAM5.
PGAM5 inhibits FUNDC1 by dephosphorylation.
FUNDC1 binds GABARAPL2 group (GABARAPL2, GABARAPL1, GABARAP, MAP1LC3A, MAP1LC3B, MAP1LC3C).
HUWE1 activates the complex of UBA52 group + MFN1 group by ubiquitination.
The complex of PINK1 + TOMM40L/TOMM40/123281166 [TOM40] + TOMM70 + TOMM20/TOMM20L + TOMM7 activates SIAH1/106841484 [SIAH1] and BECN1/BECN2.
The complex of PINK1 + TOMM40L/TOMM40/123281166 [TOM40] + TOMM70 + TOMM20/TOMM20L + TOMM7 activates PRKN by phosphorylation.
SIAH1/106841484 [SIAH1] activates the complex of UBA52 group + MFN1 group by ubiquitination.
PRKN activates the complex of UBA52 group + MFN1 group by ubiquitination.
PRKN inhibits MFN2.
MFN2 binds OPA1.
MUL1 activates the complex of UBA52 group + MFN1 group by ubiquitination.
TBK1 activates SQSTM1, CALCOCO2 and OPTN by phosphorylation.
CALCOCO2 binds GABARAPL2 group.
SQSTM1 binds GABARAPL2 group.
OPTN binds GABARAPL2 group.
USP8 activates PRKN.
USP15 inhibits MFN1 group.
MFN1 group binds TAX1BP1, SQSTM1, CALCOCO2, OPTN and NBR1.
TAX1BP1 binds GABARAPL2 group.
NBR1 binds GABARAPL2 group.
USP30 inhibits MFN1 group.
CSNK2A2/CSNK2A1/CSNK2B inhibits FUNDC1 by phosphorylation.
SRC inhibits FUNDC1 by phosphorylation.
ULK1 activates FUNDC1, BNIP3 and BNIP3L by phosphorylation.
BNIP3L binds GABARAPL2 group.
BNIP3 binds GABARAPL2 group.
EIF2AK3 phosphorylates EIF2S1.
EIF2S1 activates ATF4.
ATF4 induces expression of PRKN.
HRAS group (HRAS, KRAS, NRAS, MRAS, RRAS, RRAS2, 106829397 [KRAS]) indirectly activates HIF1A.
HIF1A induces expression of BNIP3 and BNIP3L.
MAPK8/MAPK10/MAPK9 activates JUN by phosphorylation.
E2F1 induces expression of BNIP3.
RELA represses expression of BNIP3.
BCL2L13 binds GABARAPL2 group.
FKBP8 binds GABARAPL2 group.
MUL1 binds GABARAPL2 group.
SAMM50 binds GABARAPL2 group.
PHB2 binds GABARAPL2 group.
NLRX1 binds GABARAPL2 group.
MTX2/MTX1/MTX3 binds GABARAPL2 group.
FOXO3 activates CITED2.
CITED2 represses expression of BNIP3L.
SP1 induces expression of BNIP3L.
TP53 induces expression of BNIP3L.
RABGEF1 activates RAB5A/RAB5B/RAB5C.
The complex of MON1A/MON1B + CCZ1 activates RAB7A/RAB7B.
PRKN indirectly activates MITF, TFEB and TFE3.
FIS1 activates TBC1D15/TBC1D17.
TBC1D15/TBC1D17 activates RAB7A/RAB7B.

[Genes]
HRAS (106824973): GTPase HRas isoform X1 [K02833]
UBA52 (106824997): ubiquitin-60S ribosomal protein L40 [K02927]
106838780: ubiquitin [K02927]
RPS27A (106832295): ubiquitin-40S ribosomal protein S27a [K02977]
CSNK2A2 (106822212): casein kinase II subunit alpha' isoform X1 [K03097; EC 2.7.11.1]
CSNK2A1 (106833699): casein kinase II subunit alpha [K03097; EC 2.7.11.1]
CSNK2B (106825044): casein kinase II subunit beta isoform X1 [K03115]
TRAF2 (106845532): TNF receptor-associated factor 2 isoform X4 [K03173; EC 2.3.2.27]
EIF2S1 (106827800): eukaryotic translation initiation factor 2 subunit 1 [K03237]
ATF4 (106842437): cyclic AMP-dependent transcription factor ATF-4 [K04374]
MAPK8 (106831384): mitogen-activated protein kinase 8 isoform X1 [K04440; EC 2.7.11.24]
MAPK10 (106839421): mitogen-activated protein kinase 10 isoform X2 [K04440; EC 2.7.11.24]
MAPK9 (106843729): mitogen-activated protein kinase 9 isoform X1 [K04440; EC 2.7.11.24]
JUN (106833477): LOW QUALITY PROTEIN: transcription factor AP-1 [K04448]
TP53 (106844218): cellular tumor antigen p53 [K04451]
106841484: LOW QUALITY PROTEIN: E3 ubiquitin-protein ligase SIAH1 [K04506; EC 2.3.2.27]
SIAH1 (123275560): E3 ubiquitin-protein ligase SIAH1 isoform X1 [K04506; EC 2.3.2.27]
PRKN (106842050): E3 ubiquitin-protein ligase parkin isoform X1 [K04556; EC 2.3.2.31]
BCL2L1 (106833712): bcl-2-like protein 1 isoform X1 [K04570]
SMURF2 (106835570): E3 ubiquitin-protein ligase SMURF2 isoform X1 [K04678; EC 2.3.2.26]
SMURF1 (106840499): E3 ubiquitin-protein ligase SMURF1 isoform X3 [K04678; EC 2.3.2.26]
SP1 (106835289): transcription factor Sp1 isoform X1 [K04684]
RELA (106833569): transcription factor p65 isoform X1 [K04735]
TBK1 (106824389): serine/threonine-protein kinase TBK1 isoform X1 [K05410; EC 2.7.11.10]
PINK1 (106840050): serine/threonine-protein kinase PINK1, mitochondrial isoform X1 [K05688; EC 2.7.11.1]
SRC (106835088): proto-oncogene tyrosine-protein kinase Src [K05704; EC 2.7.10.2]
MFN2 (106836664): mitofusin-2 isoform X1 [K06030; EC 3.6.5.-]
SAMM50 (106845952): outer membrane protein insertion porin family [K07277]
KRAS (106825548): GTPase KRas isoform X2 [K07827]
106829397: GTPase KRas [K07827]
NRAS (106835678): GTPase NRas [K07828]
RRAS (106824177): ras-related protein R-Ras [K07829]
RRAS2 (106833078): ras-related protein R-Ras2 isoform X1 [K07830]
MRAS (106838095): ras-related protein M-Ras isoform X2 [K07831]
RHOT1 (106844617): mitochondrial Rho GTPase 1 [K07870; EC 3.6.5.-]
RHOT2 (106836172): mitochondrial Rho GTPase 2 [K07871; EC 3.6.5.-]
RAB5A (106831752): ras-related protein Rab-5A [K07887]
RAB5B (106841298): ras-related protein Rab-5B isoform X2 [K07888]
RAB5C (106826414): ras-related protein Rab-5C [K07889]
RAB7A (106834480): ras-related protein Rab-7a [K07897; EC 3.6.5.2]
RAB7B (106823474): ras-related protein Rab-7b isoform X1 [K07898]
HIF1A (106848533): LOW QUALITY PROTEIN: hypoxia-inducible factor 1-alpha [K08268]
BECN1 (106826426): beclin-1 isoform X1 [K08334]
BECN2 (106842412): beclin-2 [K08334]
GABARAPL2 (106835297): gamma-aminobutyric acid receptor-associated protein-like 2 [K08341]
GABARAPL1 (106837407): gamma-aminobutyric acid receptor-associated protein-like 1 [K08341]
GABARAP (106844180): gamma-aminobutyric acid receptor-associated protein [K08341]
UBB (106838864): polyubiquitin-B isoform X1 [K08770]
UBC (106844876): polyubiquitin-C [K08770]
EIF2AK3 (106838571): eukaryotic translation initiation factor 2-alpha kinase 3 isoform X1 [K08860; EC 2.7.11.1]
TFE3 (106826972): transcription factor E3 isoform X1 [K09105]
FOXO3 (106829766): forkhead box protein O3 [K09408]
MITF (106827928): microphthalmia-associated transcription factor isoform X1 [K09455]
FKBP8 (106825008): peptidyl-prolyl cis-trans isomerase FKBP8 isoform X3 [K09574; EC 5.2.1.8]
MAP1LC3A (106824938): microtubule-associated proteins 1A/1B light chain 3A [K10435]
MAP1LC3B (106827069): microtubule-associated proteins 1A/1B light chain 3B [K10435]
MAP1LC3C (106842411): microtubule-associated proteins 1A/1B light chain 3C [K10435]
HUWE1 (106822137): E3 ubiquitin-protein ligase HUWE1 isoform X1 [K10592; EC 2.3.2.26]
AMFR (106822213): LOW QUALITY PROTEIN: E3 ubiquitin-protein ligase AMFR [K10636; EC 2.3.2.36]
MARCHF5 (106845082): E3 ubiquitin-protein ligase MARCHF5 [K10660; EC 2.3.2.27]
TOMM40L (106827586): mitochondrial import receptor subunit TOM40B isoform X1 [K11518]
TOMM40 (106838857): mitochondrial import receptor subunit TOM40 homolog [K11518]
123281166: mitochondrial import receptor subunit TOM40 [K11518]
USP8 (106838415): ubiquitin carboxyl-terminal hydrolase 8 [K11839; EC 3.4.19.12]
USP30 (106848075): ubiquitin carboxyl-terminal hydrolase 30 isoform X1 [K11851; EC 3.4.19.12]
NLRX1 (106840304): NLR family member X1 [K12653]
VCP (106846998): transitional endoplasmic reticulum ATPase [K13525]
SQSTM1 (106843726): sequestosome-1 isoform X1 [K14381]
BNIP3 (106841059): BCL2/adenovirus E1B 19 kDa protein-interacting protein 3 [K15464]
BNIP3L (106834012): BCL2/adenovirus E1B 19 kDa protein-interacting protein 3-like [K15465]
BCL2L13 (106839439): Bcl-2-like protein 13 [K15485]
TFEB (106824568): transcription factor EB [K15590]
PGAM5 (106843875): serine/threonine-protein phosphatase PGAM5, mitochondrial isoform X1 [K15637; EC 3.1.3.16]
MUL1 (106840026): mitochondrial ubiquitin ligase activator of NFKB 1 isoform X1 [K15688; EC 2.3.2.27]
OPA1 (106832568): dynamin-like 120 kDa protein, mitochondrial isoform X1 [K17079; EC 3.6.5.5]
PHB2 (106847311): prohibitin-2 [K17081]
E2F1 (106823225): LOW QUALITY PROTEIN: transcription factor E2F1 [K17454]
TOMM70 (106838893): mitochondrial import receptor subunit TOM70 [K17768]
TOMM20 (106834706): mitochondrial import receptor subunit TOM20 [K17770]
TOMM20L (106845849): mitochondrial import receptor subunit TOM20 [K17770]
TOMM7 (106824373): mitochondrial import receptor subunit TOM7 [K17771]
MTX2 (106826630): metaxin [K17776]
MTX1 (106828496): metaxin [K17776]
MTX3 (106841184): metaxin [K17776]
ATG9B (106823363): autophagy-related protein 9B isoform X2 [K17907]
ATG9A (106840560): autophagy-related protein 9A isoform X1 [K17907]
FIS1 (106839341): mitochondrial fission 1 protein [K17969]
AMBRA1 (106843993): activating molecule in BECN1-regulated autophagy protein 1 isoform X1 [K17985]
FUNDC1 (106838320): FUN14 domain-containing protein 1 [K17986]
NBR1 (106826354): next to BRCA1 gene 1 protein isoform X1 [K17987]
TBC1D17 (106824143): TBC1 domain family member 17 [K19945]
OPTN (106836932): optineurin [K19946]
RABGEF1 (106831850): Rab5 GDP/GTP exchange factor [K20131]
TBC1D15 (106826107): TBC1 domain family member 15 [K20168]
MON1A (106830715): vacuolar fusion protein MON1 [K20195]
MON1B (106834689): vacuolar fusion protein MON1 [K20195]
USP15 (106842665): ubiquitin carboxyl-terminal hydrolase 15 isoform X1 [K21343; EC 3.4.19.12]
TAX1BP1 (106831042): tax1-binding protein 1 isoform X1 [K21347]
CALCOCO2 (106826424): calcium-binding and coiled-coil domain-containing protein 2 [K21348]
MFN1 (106829311): mitofusin-1 [K21356; EC 3.6.5.-]
ULK1 (106843858): serine/threonine-protein kinase ULK1 isoform X1 [K21357; EC 2.7.11.1]
CITED2 (106847260): Cbp/p300-interacting transactivator 2 [K21361]
CCZ1 (106840528): vacuolar fusion protein CCZ1, animal type [K27045]
